Menaquinone biosynthesis in Blastomonas natatoria

Class: Quinol/quinone metabolism. Proteins placed by automatic annotation (unreviewed entries).

Sub-pathway: menaquinol from 1,4-dihydroxy-2-naphthoate
Step 2 of 2: demethylmenaquinone methyltransferase (EC 2.1.1.163); 2-methoxy-6-polyprenyl-1,4-benzoquinol methylase (EC 2.1.1.201). Genes: ubiE (C7451_11052, A0A2V3UZA4)
  a 2-demethylmenaquinol + S-adenosyl-L-methionine = a menaquinol + S-adenosyl-L-homocysteine + H(+) [RHEA:42640]
  a 2-methoxy-6-(all-trans-polyprenyl)benzene-1,4-diol + S-adenosyl-L-methionine = a 5-methoxy-2-methyl-3-(all-trans-polyprenyl)benzene-1,4-diol + S-adenosyl-L-homocysteine + H(+) [RHEA:28286]
